Organism: Neoaquamicrobium microcysteis. Proteins placed by automatic annotation (unreviewed entries).

Sub-pathway: XMP from xanthine
Step 1 of 1: xanthine phosphoribosyltransferase (EC 2.4.2.22); hypoxanthine phosphoribosyltransferase (EC 2.4.2.8). Genes: gpt (FY036_16090, A0A5D4GQ15)
  XMP + diphosphate = xanthine + 5-phospho-alpha-D-ribose 1-diphosphate [RHEA:10800]
  IMP + diphosphate = hypoxanthine + 5-phospho-alpha-D-ribose 1-diphosphate [RHEA:17973]
  GMP + diphosphate = guanine + 5-phospho-alpha-D-ribose 1-diphosphate [RHEA:25424]

Pathway: XMP biosynthesis via salvage pathway (purine metabolism) in Neoaquamicrobium microcysteis.
